L-lysine biosynthesis via AAA pathway in Halonotius roseus

Class: Amino-acid biosynthesis. Proteins placed by automatic annotation (unreviewed entries).

Sub-pathway: L-lysine from L-alpha-aminoadipate (Thermus route)
Step 2 of 5: [amino-group carrier protein]-L-2-aminoadipate 6-kinase (EC 2.7.2.17); [amino-group carrier protein]-L-glutamate 6-kinase (EC 2.7.2.19). Genes: lysZ (EWF95_08980, A0A544QNX0)
  [amino-group carrier protein]-C-terminal-N-(1,4-dicarboxybutan-1-yl)-L-glutamine + ATP = [amino-group carrier protein]-C-terminal-N-(1-carboxy-5-phosphooxy-5-oxopentan-1-yl)-L-glutamine + ADP [RHEA:41944]
  [amino-group carrier protein]-C-terminal-gamma-(L-glutamyl)-L-glutamate + ATP = [amino-group carrier protein]-C-terminal-gamma-(5-phospho-L-glutamyl)-L-glutamate + ADP [RHEA:52632]
Step 3 of 5: [amino-group carrier protein]-6-phospho-L-2-aminoadipate reductase (EC 1.2.1.103); [amino-group carrier protein]-5-phospho-L-glutamate reductase (EC 1.2.1.106). Genes: lysY (EWF95_08985, A0A544QNV0)
  [amino-group carrier protein]-C-terminal-N-(1-carboxy-5-oxopentan-1-yl)-L-glutamine + phosphate + NADP(+) = [amino-group carrier protein]-C-terminal-N-(1-carboxy-5-phosphooxy-5-oxopentan-1-yl)-L-glutamine + NADPH + H(+) [RHEA:41948]
  [amino-group carrier protein]-C-terminal-gamma-(L-glutamyl-5-semialdehyde)-L-glutamate + phosphate + NADP(+) = [amino-group carrier protein]-C-terminal-gamma-(5-phospho-L-glutamyl)-L-glutamate + NADPH + H(+) [RHEA:52668]
Step 4 of 5: [amino group carrier protein]-gamma-(L-lysyl)-L-glutamate aminotransferase (EC 2.6.1.118); [amino-group carrier protein]-gamma-(L-ornithyl)-L-glutamate aminotransferase (EC 2.6.1.124). Genes: lysJ (EWF95_08975, A0A544QP05)
  [amino-group carrier protein]-C-terminal-gamma-(L-lysyl)-L-glutamate + 2-oxoglutarate = [amino-group carrier protein]-C-terminal-N-(1-carboxy-5-oxopentan-1-yl)-L-glutamine + L-glutamate [RHEA:41952]
  [amino-group carrier protein]-C-terminal-gamma-(L-ornithyl)-L-glutamate + 2-oxoglutarate = [amino-group carrier protein]-C-terminal-gamma-(L-glutamyl-5-semialdehyde)-L-glutamate + L-glutamate [RHEA:52672]
Step 5 of 5: [amino group carrier protein]-lysine hydrolase (EC 3.5.1.130); [amino group carrier protein]-ornithine hydrolase (EC 3.5.1.132). Genes: lysK (EWF95_08970, A0A544QNZ0)
  [amino-group carrier protein]-C-terminal-gamma-(L-lysyl)-L-glutamate + H2O = [amino-group carrier protein]-C-terminal-L-glutamate + L-lysine [RHEA:48684]
  [amino-group carrier protein]-C-terminal-gamma-(L-ornithyl)-L-glutamate + H2O = [amino-group carrier protein]-C-terminal-L-glutamate + L-ornithine [RHEA:52676]
